MapMan bin: secondary metabolism > phenylpropanoids;amino acid metabolism > synthesis
Species: Chlamydomonas reinhardtii
Database: MapMan bin assignment (MapMan 3, JGI v5.5)
Parent bin: secondary metabolism > phenylpropanoids;amino acid metabolism
Child terms with annotated genes: secondary metabolism > phenylpropanoids;amino acid metabolism > synthesis > central amino acid metabolism (1)

secondary metabolism > phenylpropanoids;amino acid metabolism > synthesis > central amino acid metabolism (1):
CHLRE_06g278249v5
